DTTP biosynthesis in Kroppenstedtia pulmonis

Class: Pyrimidine metabolism. Proteins placed by automatic annotation (unreviewed entries).

Member: thymidylate synthase (EC 2.1.1.45). Genes: thyA (GXN76_13370, A0A7D3XR62)
  dUMP + (6R)-5,10-methylene-5,6,7,8-tetrahydrofolate = 7,8-dihydrofolate + dTMP [RHEA:12104]
